Putrescine degradation in Bos taurus

Class: Amine and polyamine degradation. Proteins placed by automatic annotation (unreviewed entries).

Sub-pathway: N-acetylputrescine from putrescine
Step 1 of 1: diamine N-acetyltransferase (EC 2.3.1.57). Genes: SSAT-1 (F7VJJ0)
  an alkane-alpha,omega-diamine + acetyl-CoA = an N-acetylalkane-alpha,omega-diamine + CoA + H(+) [RHEA:11116]
  spermine + acetyl-CoA = N(1)-acetylspermine + CoA + H(+) [RHEA:33099]
  spermidine + acetyl-CoA = N(1)-acetylspermidine + CoA + H(+) [RHEA:28150]
